coumarin biosynthesis (via 2-coumarate)

Organism: Ricinus communis
Source: CastorbeanCyc enzyme list, placed on PMN pathways by enzyme name (computationally predicted pathway/genome database)

Reaction steps:
1. H+ + trans-cinnamate + dioxygen + NADPH => H2O + NADP+ + 2-coumarate (EC 1.14.13.14; TRANS-CINNAMATE-2-MONOOXYGENASE-RXN)
   no enzyme is linked to this step in the database
2. UDP-α-D-glucose + 2-coumarate => H+ + trans-β-D-glucosyl-2-hydroxycinnamate + UDP (EC 2.4.1.114; 2.4.1.114-RXN)
   enzyme: o-coumarate glucosyltransferase, encoded by 30170.T000252, 29801.T000071, 29801.T000072, 29801.T000081, 29801.T000082, 29801.T000083, 29801.T000085, 29801.T000086, 29801.T000087, 29801.T000088, 29801.T000089, 29801.T000091, 29822.T000030, 29822.T000031, 29827.T000041
3. trans-β-D-glucosyl-2-hydroxycinnamate => cis-β-D-glucosyl-2-hydroxycinnamate (EC 5.2.1; RXN-8035)
   no enzyme is linked to this step in the database
4. cis-β-D-glucosyl-2-hydroxycinnamate + H2O => coumarinate + D-glucopyranose (EC 3.2.1.21; RXN-8036)
   no enzyme is linked to this step in the database
5. H+ + coumarinate => coumarin + H2O (RXN-8037; spontaneous)

Genes (15): 30170.T000252, 29801.T000071, 29801.T000072, 29801.T000081, 29801.T000082, 29801.T000083, 29801.T000085, 29801.T000086, 29801.T000087, 29801.T000088, 29801.T000089, 29801.T000091, 29822.T000030, 29822.T000031, 29827.T000041

Identifier: PWY-5176
Pathway class: Coumarins Biosynthesis
Linked pathways: trans-cinnamate -> phenylpropanoid biosynthesis, initial reactions
Evidence in the reference record: experimental
References: PMID 15579073, 16472213, 15579072, 4153528, 13917373, 16661155, 14458750, 13753452, 5921806, 16656000, 5836500, 16662108, 13673026

Summary (from the reference record of this pathway):
ARACYC The presence of this pathway in Arabidopsis has been inferred based on the observation of o- and p-coumarate in Arabidopsis metabolite profilies (Sumner, personal communication). METACYC General background: A widespread group of phenolics in plants termed coumarins constitute lactones of phenylpropanoids with a 2H-benzopyran-2-one nucleus. At least 1000 natural occurring coumarins, among them about 300 simple coumarins have been found in many families of higher plants with an especially high number of structural variations encountered in the Apiaceae. The biosynthesis of the simplest member described in this pathway, i.e. coumarin represents both the specific compound and serves as an eponym of the entire compound class. Coumarin belongs to the most common coumarins in plants. The numerous pharmacological and physiological effects of coumarin and its more complex derivatives such as the furanocoumarins and prenylated coumarins have drawn significant interest of researchers across different scientific areas. Coumarins are known to exhibit anti-inflammatory as well as antioxidant activities and often serve as model compounds for synthetic drugs [PMID 15579073] [PMID 16472213]. Moreover, extensive research into their pharmacological and therapeutic properties for many years has resulted in the acknowledgment of their therapeutic role in the treatment of cancer [PMID 15579072]. About the pathway: In contrast to most of the coumarins, which are biosynthesized through 4-coumaric acid and umbelliferone, the formation of coumarin occurs via 2-coumaric acid [PMID 4153528]. In general phenylalanine and trans-cinnamic acid are considered the precursor for the coumarin biosynthesis but Stoker [PMID 13917373] also reported the formation of coumarin from cis-cinnamic acid. Although free coumarin is found in small amounts in plants their β-glucoside(s) is the predominant accumulating compound. The corresponding glucosyltransferase has been partially purified from and characterized in Melilotus alba [PMID 16661155]. Interestingly, the formed trans-2-coumarate β-D-glucoside was not accepted as substrate for the subsequent β-glucosidase reaction. The enzyme only catalyzed the cis-isomer, i.e. coumarinic acid β-D-glucoside (also referred to as bound coumarin - [PMID 14458750]) forming coumarinate [PMID 13753452]. The way the isomerization occurs is not entirely resolved. While there is strong evidence that the trans-cis isomerization occurs spontaneously by means of UV-light [PMID 5921806] [PMID 16656000] the existence of a light-induced isomerase enzyme system has not been ruled out. Stoker [PMID 5836500] presented evidence for the involvement of an isomerase system in this process and found that plants kept in daylight or in the dark did not significantly differ with regard to the amount of coumarin. The last step of the pathway is the spontaneous lactonization of coumarinate forming coumarin. The typical 'hay' smell of coumarin is only found when plants are wounded. It has been established that the glucosylated coumarins accumulate in the vacuole while the β-glucosidase is located to the extraplasmatic space [PMID 16662108]. Hence, the physical contact of the enzyme and its substrate (coumarin glucosides) only occurs after the breakup of the cell and its organelles. Coumarin itself is not a dead end product but is rather readily further metabolized [PMID 13673026].
